Fructose and mannose metabolism in Saezia sanguinis
Subsystem of 1965230.3 (emmamglass/ProbioticsAndWomensHealth), a genome-scale metabolic model of Saezia sanguinis. It holds 10 reactions and 10 genes.
The model file names no subsystems; reactions are grouped by the subsystem or pathway that their identifiers have in BiGG, VMH, KEGG or MetaCyc, so a group may be only a fragment of its pathway.
Identifiers like dhk:BO996_18105 are KEGG genes, often of other species, which seem to stand in for this genome's matching genes.

1. D-Mannose 6-phosphate 1,6-phosphomutase (rxn32754_c), EC 5.4.2.8
   D-Mannose1-phosphate <-> D-mannose-6-phosphate  (cytosol)
   Genes: dhk:BO996_18105

2. Protein-N(pai)-phosphohistidine:sugar N(pai)-phosphotransferase (rxn15351_c), EC 2.7.1.69
   beta-D-Mannose + Protein N-pros-phosphohistidine <-> Protein histidine + D-mannose-6-phosphate  (cytosol)
   Genes: daer:H9K75_11620

3. Protein-N(pai)-phosphohistidine:sugar N(pai)-phosphotransferase (rxn06348_c), EC 2.7.1.69
   D-Fructose + Protein N-pros-phosphohistidine <-> D-fructose-1-phosphate + Protein histidine  (cytosol)
   Genes: mro:MROS_0370

4. D-Fructose 1-phosphate D-glyceraldehyde-3-phosphate-lyase (rxn38459_c), EC 4.1.2.13
   D-fructose-1-phosphate <-> D-Glyceraldehyde + Glycerone-phosphate  (cytosol)
   Genes: pbh:AAW51_0932

5. Protein-N(pai)-phosphohistidine:sugar N(pai)-phosphotransferase (rxn06224_c), EC 2.7.1.69
   D-Mannitol + Protein N-pros-phosphohistidine <-> 1-O-phosphonato-D-mannitol + Protein histidine  (cytosol)
   Genes: dat:HRM2_08670

6. D-Mannitol:NAD+ 2-oxidoreductase (rxn00629_c), EC 1.1.1.11, 1.1.1.124, 1.1.1.138
   D-Mannitol + NAD <-> NADH + H+ + D-Fructose  (cytosol)
   Genes: bid:Bind_3797

7. alpha-D-Glucose aldose-ketose-isomerase (rxn32387_c), EC 5.3.1.5
   ALPHA-D-GLUCOSE <-> D-Fructose  (cytosol)
   Genes: hiq:CGSHiGG_09215

8. beta-D-Fructan fructohydrolase (rxn15088_c), EC 3.2.1.80
   Levan + H2O <-> D-Fructose  (cytosol)
   Genes: marf:CJ739_2575

9. Diphosphate:Beta-D-Fructose-6-Phosphate 1-Phosphotransferase (rxn15298_c), EC 2.7.1.90
   PPi + 6-O-phosphonato-beta-D-fructofuranose <-> Phosphate + H+ + 1,6-di-O-phosphonato-beta-D-fructofuranose  (cytosol)
   Genes: rrz:CS378_05990

10. Mannose-1-Phosphate Guanylyltransferase (rxn33633_c), EC 2.7.7.13
   GTP + D-Mannose1-phosphate -> GDP-mannose + PPi  (cytosol)
   Genes: nde:NIDE3388

Genes: dhk:BO996_18105, daer:H9K75_11620, mro:MROS_0370, bid:Bind_3797, pbh:AAW51_0932, rrz:CS378_05990, hiq:CGSHiGG_09215, dat:HRM2_08670, marf:CJ739_2575, nde:NIDE3388